Pathway: Penicillin and cephalosporin biosynthesis - Yimella sp. cx-51
KEGG pathway yim00311
Organism: Yimella sp. cx-51 (Prokaryotes > Bacteria > Actinomycetota > Yimella)
Genes are placed on KEGG's reference pathway by orthology. The organism may not use every step.
Class: Metabolism > Biosynthesis of other secondary metabolites

Penicillins (Penams) and cephalosporins (cephems) are beta-lactam antibiotics containing 6-aminopenicillanate (6-APA) and 7-aminocephalosporanate (7-ACA) nuclei, respectively. 6-APA and 7-ACA are key intermediates for a variety of semisynthetic penicillin and cephalosporin derivatives. Penicillins are produced only by fungi, while cephalosporins (including cephamycins) are produced by fungi and bacteria. Both antibiotics are synthesized from L-2-aminoadipate, L-cysteine and L-valine through a common pathway. It starts with the condensation of these three amino acids by the non-ribosomal peptide synthetase to form the tripeptide delta-(L-2-aminoadipyl)-L-cysteinyl-D-valine (ACV). The linear ACV tripeptide is then converted to bicyclic isopenicillin N by isopenicillin N synthase, in which the beta-lactam ring is formed. Isopenicillin N is the branch point of penicillin and cephalosporin pathways.

## Reactions
- Isopenicillin N <=> Penicillin N (R04147, EC 5.1.1.17). Catalysed by isopenicillin-N epimerase: J5M86_05170.
- Penicillin => Penicilloic acid. Penicillin + H2O <=> Penicilloic acid (R06363, EC 3.5.2.6). Catalysed by beta-lactamase class A: J5M86_12160.
